Organism: Oryza brachyantha
Source: MapMan bin assignment (PLAZA 5.0)

Genes assigned to this bin (1):
- LOC102702383 (iron-sulfur assembly protein IscA, chloroplastic)

MapMan bin: Coenzyme metabolism > iron-sulfur cluster assembly machinery > plastidial SUF system > transfer phase > scaffold protein (SUF-A)
Identifier: 7.11.1.2.1
Parent bin: Coenzyme metabolism > iron-sulfur cluster assembly machinery > plastidial SUF system > transfer phase
